7,8-dihydroneopterin triphosphate biosynthesis in Streptomyces dangxiongensis

Class: Cofactor biosynthesis. Proteins placed by automatic annotation (unreviewed entries).

Sub-pathway: 7,8-dihydroneopterin triphosphate from GTP
Step 1 of 1: GTP cyclohydrolase I (EC 3.5.4.16). Genes: folE (D9753_15620, A0A3G2JKM3)
  GTP + H2O = 7,8-dihydroneopterin 3'-triphosphate + formate + H(+) [RHEA:17473]
